MapMan bin: Cell cycle organisation > mitosis and meiosis > chromosome segregation > kinetochore proteins > NDC80 outer kinetochore complex > component NDC80
Species: Triticum aestivum
Database: MapMan bin assignment (PLAZA 5.0)
Identifier: 13.3.2.3.2.1
Parent bin: Cell cycle organisation > mitosis and meiosis > chromosome segregation > kinetochore proteins > NDC80 outer kinetochore complex

Genes assigned to this bin (5):
- LOC123105689 (kinetochore protein NDC80 homolog)
- LOC123105731 (kinetochore protein NDC80 homolog)
- LOC123114018 (kinetochore protein NDC80 homolog)
- LOC123123509 (kinetochore protein NDC80 homolog)
- LOC123123558 (kinetochore protein NDC80 homolog)
